Regulon: PK23763.1 targets (part 3 of 6)
Species: Cannabis sativa
Database: PlantRegMap
Method: promoter scan with the factor's binding motif, no further support

Genes with the motif in their promoter, continued:
PK08955.1_2, PK08963.1, PK08963.1_2, PK08966.2, PK08968.1, PK08969.1, PK08970.1, PK08973.1_2, PK08977.1, PK08978.1, PK08980.2_2, PK08981.1_4, PK08996.1, PK08996.1_2, PK08996.1_3, PK08996.2, PK09001.1_3, PK09001.1_5, PK09001.2_3, PK09005.1, PK09011.1_3, PK09011.1_5, PK09014.1, PK09017.1, PK09019.1_3,
PK09020.3, PK09021.2, PK09026.2, PK09031.1, PK09031.2, PK09033.1, PK09034.2, PK09035.1, PK09035.1_3, PK09038.1, PK09040.3, PK09040.4, PK09044.1, PK09050.1_2, PK09057.1_3, PK09057.1_4, PK09058.1_2, PK09058.1_4, PK09069.1, PK09073.1_2, PK09075.2, PK09075.3, PK09076.1, PK09076.1_2, PK09077.1,
PK09081.1, PK09082.1, PK09085.1_2, PK09091.1, PK09093.1, PK09093.2, PK09096.1, PK09096.1_2, PK09098.1, PK09098.1_2, PK09101.1, PK09102.1_3, PK09104.1, PK09105.1, PK09108.1, PK09114.1, PK09115.1, PK09115.1_2, PK09117.1, PK09118.1_2, PK09119.1, PK09119.1_2, PK09128.1_2, PK09129.1_3, PK09132.1,
PK09133.1_2, PK09135.1, PK09135.1_2, PK09137.1_2, PK09141.1_2, PK09141.1_3, PK09142.2, PK09142.3, PK09142.4, PK09146.1, PK09146.1_2, PK09149.1, PK09153.1_3, PK09155.1_2, PK09155.1_3, PK09155.2_2, PK09156.1, PK09158.1, PK09158.1_2, PK09159.1, PK09159.1_2, PK09165.1_2, PK09166.1_2, PK09170.1, PK09178.1_4,
PK09178.2, PK09181.1, PK09187.1, PK09189.1_2, PK09189.4, PK09189.6, PK09193.1, PK09194.1_2, PK09196.1, PK09196.1_2, PK09198.1_2, PK09198.1_4, PK09198.1_6, PK09198.2, PK09198.3, PK09198.4, PK09204.1, PK09207.1_3, PK09208.1, PK09209.1, PK09211.1, PK09211.1_2, PK09213.1, PK09213.1_3, PK09217.1,
PK09218.1, PK09223.1, PK09228.1_3, PK09228.2_2, PK09233.1_2, PK09237.1, PK09239.1, PK09240.1_4, PK09240.1_7, PK09244.1, PK09248.1, PK09248.1_2, PK09248.1_4, PK09252.1, PK09255.1_2, PK09256.1, PK09258.1, PK09260.1_9, PK09267.2, PK09269.1_3, PK09274.1, PK09277.1, PK09285.1, PK09285.1_2, PK09288.1,
PK09288.1_2, PK09290.1, PK09291.1, PK09292.1_2, PK09293.1_2, PK09293.1_3, PK09293.1_4, PK09293.2_3, PK09295.2_2, PK09295.2_3, PK09303.1_3, PK09309.1_3, PK09321.1, PK09321.2, PK09322.1, PK09323.1, PK09323.2, PK09324.1, PK09326.1, PK09326.1_2, PK09326.1_3, PK09326.1_5, PK09326.1_6, PK09326.2, PK09326.2_2,
PK09326.2_3, PK09326.2_5, PK09326.2_6, PK09326.3, PK09326.3_2, PK09326.3_3, PK09326.3_5, PK09326.3_6, PK09327.1, PK09327.1_2, PK09331.1, PK09334.1, PK09334.2, PK09334.3, PK09337.1, PK09337.1_2, PK09337.2, PK09337.2_2, PK09338.1_2, PK09342.1, PK09353.1, PK09355.1_2, PK09355.1_4, PK09357.1, PK09359.1,
PK09359.1_2, PK09359.1_3, PK09359.1_4, PK09362.1_4, PK09362.2, PK09366.1, PK09368.1, PK09369.1, PK09370.1, PK09371.1, PK09371.1_2, PK09372.1, PK09372.2, PK09372.3, PK09373.1, PK09376.1, PK09377.1, PK09383.1, PK09383.1_3, PK09392.1, PK09392.1_2, PK09392.2, PK09393.1, PK09393.1_2, PK09397.1,
PK09397.1_2, PK09401.1, PK09407.2_2, PK09408.2_3, PK09408.4_6, PK09412.1, PK09414.1, PK09418.1, PK09419.1, PK09420.1, PK09423.1, PK09427.1_3, PK09427.2_3, PK09434.1_3, PK09441.1, PK09444.1, PK09444.1_2, PK09445.1, PK09446.1_3, PK09446.1_4, PK09446.2, PK09446.2_2, PK09446.3, PK09446.4, PK09448.1_2,
PK09449.1, PK09450.1, PK09451.1, PK09452.1, PK09452.1_2, PK09455.1, PK09455.1_3, PK09455.2, PK09455.2_2, PK09456.1, PK09456.1_2, PK09457.3, PK09461.2, PK09464.1_2, PK09465.1, PK09467.1_2, PK09467.2_2, PK09467.2_3, PK09470.1_2, PK09474.1, PK09476.1, PK09489.1_2, PK09490.1, PK09491.1, PK09504.1_2,
PK09510.1_4, PK09514.1_3, PK09517.1, PK09522.1, PK09523.1, PK09523.2, PK09526.1, PK09527.1, PK09529.1_3, PK09536.1, PK09537.1, PK09537.1_2, PK09537.2, PK09537.2_2, PK09539.1_2, PK09540.1, PK09540.2, PK09545.2, PK09547.1_2, PK09547.2_2, PK09560.1, PK09561.1, PK09562.1, PK09566.1, PK09574.2,
PK09576.3, PK09578.1, PK09585.1_5, PK09585.1_8, PK09586.1_2, PK09586.1_3, PK09587.1, PK09596.2, PK09598.1, PK09598.1_3, PK09601.1, PK09605.1, PK09605.1_2, PK09607.1, PK09611.1, PK09611.1_2, PK09617.1_2, PK09620.1, PK09620.1_2, PK09624.1_2, PK09628.1, PK09630.1, PK09630.1_2, PK09632.1, PK09633.1_4,
PK09639.4, PK09646.1, PK09649.1_2, PK09652.1_2, PK09653.5_2, PK09656.1, PK09664.1_4, PK09672.1_2, PK09672.1_3, PK09674.1, PK09683.1, PK09683.1_2, PK09696.1_2, PK09703.1_2, PK09708.1, PK09709.1, PK09719.1, PK09719.1_3, PK09719.2, PK09719.2_3, PK09720.2_2, PK09720.2_3, PK09722.1, PK09722.1_4, PK09724.1_2,
PK09724.1_5, PK09726.1_2, PK09726.1_3, PK09727.1, PK09727.1_2, PK09728.1, PK09738.1, PK09740.1_2, PK09740.1_3, PK09740.1_4, PK09741.1_2, PK09741.1_3, PK09744.1_2, PK09744.1_3, PK09744.1_4, PK09744.1_5, PK09747.1, PK09753.1_3, PK09753.1_4, PK09755.1, PK09756.1, PK09756.1_2, PK09756.2, PK09764.1, PK09766.1,
PK09774.1, PK09778.1_4, PK09782.1, PK09787.1, PK09790.1_3, PK09792.1_4, PK09792.2, PK09792.3_2, PK09793.1_2, PK09793.1_3, PK09793.2_2, PK09799.1_3, PK09799.2, PK09799.3_2, PK09800.1, PK09801.1_6, PK09804.1, PK09806.1, PK09806.1_2, PK09807.1, PK09808.1, PK09816.1_2, PK09817.1_2, PK09821.2_2, PK09821.2_3,
PK09822.1, PK09822.1_2, PK09823.1_2, PK09826.1, PK09827.1, PK09827.1_2, PK09830.1, PK09831.1, PK09833.1_2, PK09835.1, PK09835.2, PK09837.1, PK09846.1_3, PK09852.1, PK09854.1, PK09854.1_2, PK09857.1_19, PK09860.1_2, PK09860.1_3, PK09861.1_10, PK09861.1_13, PK09861.1_22, PK09861.1_23, PK09863.1, PK09865.1_5,
PK09867.1, PK09870.1, PK09873.1, PK09874.1, PK09876.1, PK09880.1, PK09880.1_2, PK09882.1, PK09883.1_2, PK09884.1, PK09892.1, PK09899.1_3, PK09902.1, PK09904.1, PK09909.1_3, PK09913.1_2, PK09916.1, PK09920.4_2, PK09920.4_3, PK09920.5, PK09925.1, PK09925.1_2, PK09929.1_2, PK09932.1, PK09932.1_2,
PK09937.2, PK09939.1_3, PK09939.3_3, PK09941.1_2, PK09941.1_4, PK09942.1_3, PK09942.2, PK09948.1_2, PK09952.1, PK09952.8, PK09954.1, PK09965.1, PK09968.1, PK09969.1, PK09969.1_2, PK09969.1_3, PK09973.1_2, PK09973.1_3, PK09974.1_2, PK09974.2_2, PK09978.1, PK09978.1_2, PK09979.1_8, PK09979.4, PK09979.4_2,
PK09983.1, PK09985.1, PK09987.1, PK09993.5_2, PK09994.1, PK09994.2, PK09997.1, PK09997.1_2, PK09997.1_3, PK09998.3, PK10001.1, PK10001.1_2, PK10004.1, PK10004.1_2, PK10007.1_3, PK10007.3, PK10008.1, PK10018.2, PK10018.2_2, PK10024.1_5, PK10024.1_6, PK10029.1, PK10029.1_2, PK10029.1_3, PK10030.1,
PK10030.1_2, PK10036.1, PK10038.2, PK10042.1, PK10042.2, PK10042.2_2, PK10042.4, PK10043.2_2, PK10043.2_3, PK10050.1_4, PK10050.1_6, PK10050.1_7, PK10052.1, PK10052.1_2, PK10052.1_3, PK10052.1_4, PK10052.2_2, PK10052.2_3, PK10052.3, PK10054.1, PK10056.1, PK10061.1_4, PK10061.1_6, PK10061.1_8, PK10067.1,
PK10068.3, PK10069.1, PK10070.2, PK10070.3, PK10072.1, PK10072.1_2, PK10073.10, PK10073.17, PK10073.3, PK10073.33, PK10073.39, PK10073.4, PK10073.5_2, PK10073.5_3, PK10073.7_2, PK10074.1, PK10074.4, PK10077.1_2, PK10081.1, PK10083.1_2, PK10083.2_2, PK10083.3_2, PK10088.1_2, PK10088.1_4, PK10088.1_5,
PK10090.1, PK10094.1, PK10094.1_2, PK10094.2, PK10095.1, PK10100.1_3, PK10102.1, PK10102.2, PK10102.4, PK10103.1, PK10103.1_3, PK10103.2, PK10103.2_3, PK10103.3_2, PK10103.4, PK10103.4_2, PK10103.4_3, PK10109.1, PK10110.2, PK10111.1, PK10111.1_2, PK10111.2, PK10112.1, PK10113.1_2, PK10120.1,
PK10122.2_2, PK10122.4, PK10122.4_3, PK10122.5, PK10123.1, PK10123.1_2, PK10128.1, PK10129.1, PK10135.1, PK10135.1_3, PK10135.1_4, PK10143.1, PK10145.1, PK10145.1_2, PK10145.2, PK10154.1_2, PK10155.2, PK10156.1, PK10156.1_2, PK10158.1_8, PK10158.3, PK10158.3_2, PK10161.1, PK10163.1, PK10167.1_3,
PK10167.1_4, PK10169.1, PK10170.1_4, PK10170.2, PK10171.1, PK10182.3_2, PK10190.1, PK10192.1, PK10192.3, PK10192.3_3, PK10194.1, PK10196.1, PK10196.2, PK10198.1_3, PK10199.1_2, PK10199.1_4, PK10199.2_2, PK10199.2_3, PK10199.4, PK10199.4_2, PK10200.1, PK10205.1, PK10205.1_2, PK10206.1, PK10211.1,
PK10222.1_2, PK10225.1_2, PK10230.1, PK10232.1_2, PK10237.1_2, PK10239.1_4, PK10239.2_2, PK10241.1, PK10244.1, PK10246.1_3, PK10246.1_5, PK10257.1, PK10258.1, PK10260.1, PK10260.1_2, PK10261.1_2, PK10264.1, PK10264.1_2, PK10265.1_2, PK10265.1_3, PK10265.1_4, PK10276.1_2, PK10276.1_3, PK10277.1, PK10278.1,
PK10279.1, PK10288.1, PK10291.1_2, PK10291.2, PK10291.3, PK10291.5, PK10291.7, PK10293.1, PK10295.1, PK10297.1_2, PK10297.1_3, PK10297.2, PK10298.1, PK10301.1_3, PK10304.1, PK10304.1_2, PK10305.1_3, PK10311.1, PK10314.1, PK10319.1_2, PK10319.1_3, PK10320.1, PK10322.1, PK10326.1, PK10330.1,
PK10330.1_2, PK10335.2_2, PK10339.1, PK10346.1, PK10346.1_2, PK10346.2, PK10346.2_2, PK10351.1_3, PK10353.1, PK10354.1, PK10360.2_6, PK10361.1, PK10365.1_2, PK10367.1_4, PK10367.2_2, PK10370.1_2, PK10370.1_3, PK10370.1_4, PK10377.1_2, PK10377.1_3, PK10377.2_3, PK10377.2_4, PK10377.3_2, PK10377.3_3, PK10380.1_2,
PK10381.1_2, PK10382.1, PK10383.1_2, PK10384.1, PK10390.1, PK10393.1_2, PK10394.1_2, PK10396.1, PK10396.1_2, PK10400.1, PK10405.1, PK10410.1_3, PK10410.1_4, PK10411.1, PK10411.1_2, PK10412.1, PK10426.2, PK10428.1, PK10435.1_2, PK10435.1_3, PK10437.1, PK10439.1, PK10445.1, PK10445.1_2, PK10446.1,
PK10447.1_3, PK10454.1, PK10454.1_2, PK10455.1_2, PK10455.1_3, PK10455.1_4, PK10455.2_2, PK10458.1_4, PK10459.1, PK10459.1_2, PK10459.1_3, PK10459.1_4, PK10459.1_5, PK10460.1_3, PK10460.2, PK10471.1, PK10472.1, PK10473.1_2, PK10473.2_2, PK10473.3, PK10477.1, PK10477.2, PK10478.1, PK10478.1_2, PK10489.2,
PK10489.3, PK10494.1, PK10495.1_2, PK10496.1, PK10498.1_2, PK10498.1_3, PK10498.1_4, PK10498.2, PK10500.1, PK10503.1, PK10506.1_2, PK10508.1, PK10508.1_2, PK10508.2, PK10508.2_2, PK10509.1, PK10515.1_3, PK10517.1_4, PK10526.1_2, PK10529.1, PK10536.1, PK10539.1_3, PK10545.1_2, PK10545.2, PK10549.1_3,
PK10551.1, PK10551.1_2, PK10551.2, PK10551.2_2, PK10552.1_2, PK10552.4, PK10560.1_2, PK10560.2_2, PK10562.1_2, PK10564.1_2, PK10565.2, PK10565.2_2, PK10571.1, PK10573.1, PK10576.1_2, PK10576.1_4, PK10577.1, PK10578.1, PK10586.1_2, PK10586.1_5, PK10587.1_2, PK10587.1_3, PK10588.1, PK10589.1, PK10591.3,
PK10592.1, PK10595.1_2, PK10595.1_3, PK10601.1_2, PK10605.1, PK10606.1, PK10606.2, PK10608.1_3, PK10608.1_4, PK10608.1_5, PK10608.2_2, PK10609.2, PK10614.1, PK10618.2, PK10618.2_2, PK10620.23, PK10620.23_2, PK10620.30, PK10620.6, PK10620.8, PK10620.8_3, PK10627.1, PK10631.1, PK10631.1_2, PK10631.1_3,
PK10634.1, PK10634.2, PK10638.1_4, PK10638.1_5, PK10639.1, PK10646.2, PK10650.1, PK10653.1_3, PK10654.1_2, PK10654.2_2, PK10658.1, PK10660.1, PK10661.1, PK10661.1_2, PK10667.1, PK10667.1_2, PK10668.1, PK10675.1, PK10675.1_2, PK10676.2_2, PK10682.1_7, PK10682.2_6, PK10684.1, PK10684.1_2, PK10688.1_2,
PK10690.1, PK10690.2, PK10701.1_2, PK10708.1, PK10708.1_2, PK10710.3, PK10712.1, PK10712.3, PK10712.4_2, PK10712.5, PK10712.6_7, PK10712.6_8, PK10712.7, PK10715.1_3, PK10715.1_4, PK10717.1, PK10723.1, PK10727.1_2, PK10737.1_2, PK10737.2_2, PK10739.1, PK10739.1_2, PK10742.1, PK10743.1, PK10743.2,
PK10746.1, PK10746.4, PK10746.5, PK10747.1_2, PK10748.2, PK10761.1, PK10763.1, PK10769.1_2, PK10769.1_3, PK10770.1, PK10770.1_2, PK10771.1, PK10779.1, PK10785.1, PK10788.1_2, PK10788.1_3, PK10791.1, PK10791.1_3, PK10791.1_4, PK10792.1_3, PK10795.1, PK10795.3_2, PK10797.1, PK10798.1, PK10798.1_2,
PK10806.1, PK10806.1_2, PK10809.1_2, PK10811.1_2, PK10816.1, PK10818.1, PK10819.1, PK10819.1_2, PK10821.1, PK10821.1_3, PK10824.1, PK10827.1_2, PK10827.2_2, PK10828.1, PK10830.1_2, PK10833.1, PK10834.1, PK10834.1_2, PK10836.10, PK10836.11, PK10836.14_3, PK10836.19, PK10836.1_2, PK10836.7, PK10837.1_2,
PK10849.1_2, PK10849.1_3, PK10849.1_4, PK10849.2, PK10849.2_2, PK10853.1_2, PK10857.1_8, PK10860.1, PK10861.1, PK10863.1, PK10869.1, PK10869.1_2, PK10875.2, PK10877.1, PK10877.2, PK10877.3_2, PK10883.1_2, PK10891.1_2, PK10896.1_2, PK10899.1, PK10899.1_3, PK10900.1, PK10900.3, PK10900.4, PK10901.1_5,
PK10901.1_6, PK10901.2, PK10901.2_2, PK10906.1, PK10906.1_2, PK10906.1_3, PK10906.2, PK10906.2_2, PK10908.1, PK10908.1_2, PK10908.2, PK10912.1, PK10912.1_2, PK10916.1, PK10916.1_2, PK10916.2, PK10916.2_2, PK10918.1, PK10922.1_5, PK10923.1, PK10925.1_3, PK10925.1_4, PK10931.1, PK10932.1, PK10934.1,
PK10934.1_2, PK10934.2, PK10935.1, PK10935.1_3, PK10935.3_2, PK10935.4_4, PK10935.4_5, PK10937.1, PK10941.1, PK10946.1_3, PK10946.2_2, PK10948.1_3, PK10955.1, PK10959.1_2, PK10959.1_3, PK10965.1, PK10971.1, PK10971.1_2, PK10975.3, PK10976.1, PK10978.1, PK10983.1_3, PK10983.2_4, PK10983.4_12, PK10983.4_13,
PK10983.4_14, PK10983.5_16, PK10983.5_18, PK10983.5_20, PK10983.5_21, PK10983.5_24, PK10983.5_25, PK10983.5_29, PK10983.5_40, PK10990.2, PK10997.1, PK11001.1, PK11004.1_2, PK11004.2, PK11006.1, PK11014.1_4, PK11014.1_5, PK11018.1_24, PK11018.1_36, PK11018.1_41, PK11018.1_42, PK11018.1_43, PK11018.1_51, PK11018.1_56, PK11018.1_61,
PK11018.1_9, PK11018.3_3, PK11025.1, PK11027.1_2, PK11029.1, PK11032.1, PK11033.1, PK11033.1_2, PK11033.2, PK11033.2_2, PK11034.1, PK11037.1, PK11037.1_2, PK11037.2_3, PK11037.3_3, PK11037.4_2, PK11039.1_3, PK11045.1, PK11048.1, PK11049.1, PK11049.2, PK11052.1, PK11053.1_2, PK11053.2, PK11056.1,
PK11056.3, PK11059.1_3, PK11061.1_3, PK11065.1, PK11066.2, PK11066.2_2, PK11066.3, PK11066.3_3, PK11066.6, PK11066.6_2, PK11073.1_2, PK11074.2, PK11075.1, PK11079.1, PK11082.1_2, PK11084.1, PK11086.1_2, PK11089.1, PK11092.1, PK11093.1, PK11095.1_3, PK11097.1_2, PK11102.1, PK11102.1_2, PK11102.1_3,
PK11105.1, PK11111.1, PK11114.1, PK11119.1_3, PK11120.1, PK11120.2, PK11124.1, PK11125.1, PK11130.2, PK11132.1, PK11133.1, PK11148.2_5, PK11149.1_2, PK11149.2_2, PK11158.2_2, PK11158.6, PK11166.2_2, PK11170.1, PK11170.2, PK11170.3, PK11173.1, PK11189.1, PK11190.1, PK11192.1, PK11193.1_2,
PK11194.1, PK11197.1, PK11197.2, PK11200.1, PK11202.1, PK11203.1, PK11204.1_2, PK11208.1, PK11208.1_2, PK11211.1, PK11211.2, PK11213.1_3, PK11213.1_5, PK11216.1_3, PK11216.1_5, PK11216.2, PK11216.2_2, PK11222.1, PK11222.1_2, PK11224.2, PK11228.1_2, PK11228.2, PK11232.1, PK11238.1, PK11238.1_2,
PK11238.2, PK11239.1, PK11240.1_3, PK11240.3, PK11243.1_2, PK11243.2, PK11243.2_2, PK11251.2, PK11254.1, PK11254.1_2, PK11258.1, PK11258.1_4, PK11258.1_5, PK11261.2_7, PK11261.2_8, PK11261.3_3, PK11261.5_2, PK11262.2, PK11264.1, PK11267.1_2, PK11269.1, PK11269.1_2, PK11273.1, PK11274.1_3, PK11275.1_3,
PK11275.2_3, PK11279.1_3, PK11281.1_2, PK11281.1_5, PK11281.4_2, PK11281.7, PK11283.1, PK11283.2, PK11284.1, PK11285.1, PK11285.1_5, PK11287.1, PK11288.1_2, PK11295.1, PK11300.1, PK11300.1_2, PK11302.1, PK11304.1, PK11304.1_2, PK11305.1_2, PK11310.1_2, PK11310.1_4, PK11310.3_2, PK11312.1_2, PK11314.1,
PK11317.1, PK11317.2, PK11320.1, PK11322.1_2, PK11323.3, PK11324.1, PK11324.2, PK11324.2_3, PK11328.1, PK11328.1_2, PK11328.1_3, PK11331.3, PK11335.1_4, PK11335.2_2, PK11339.1, PK11340.1, PK11350.1, PK11355.1_6, PK11357.1_2, PK11357.1_5, PK11357.2_2, PK11357.2_4, PK11361.1, PK11361.1_2, PK11362.1,
PK11369.1_3, PK11370.1, PK11371.1, PK11371.1_2, PK11374.1, PK11374.1_2, PK11378.1_2, PK11386.1_2, PK11387.1_3, PK11389.1, PK11391.1, PK11393.1_2, PK11400.1_2, PK11401.1, PK11402.1_2, PK11407.1, PK11407.1_2, PK11408.1_3, PK11409.1, PK11421.1, PK11421.1_2, PK11425.1, PK11429.1, PK11430.1, PK11437.1,
PK11442.1, PK11442.1_2, PK11444.1_3, PK11444.1_5, PK11444.2_3, PK11444.2_5, PK11446.1_3, PK11446.1_5, PK11450.1, PK11450.1_2, PK11453.1, PK11455.1, PK11456.1_3, PK11463.1_2, PK11463.1_3, PK11465.1, PK11468.2, PK11468.2_2, PK11469.1, PK11469.2, PK11470.2_2, PK11472.2, PK11472.2_2, PK11476.1, PK11476.2_2,
PK11480.4, PK11483.1_3, PK11487.1_3, PK11488.1, PK11493.1, PK11493.1_2, PK11495.1_2, PK11496.2, PK11501.1, PK11507.1, PK11507.1_3, PK11514.1, PK11514.2, PK11515.1, PK11517.1_2, PK11517.1_4, PK11520.1, PK11524.1_2, PK11524.1_3, PK11524.1_4, PK11524.1_5, PK11526.1_4, PK11527.1, PK11527.1_2, PK11536.3,
PK11537.1, PK11537.2, PK11537.2_2, PK11544.1, PK11546.1, PK11546.2, PK11548.1, PK11549.1, PK11550.1, PK11555.1, PK11555.2, PK11558.1, PK11559.1, PK11560.1, PK11562.1, PK11562.2, PK11562.4, PK11571.1, PK11571.1_3, PK11578.1, PK11581.1, PK11581.1_2, PK11584.1, PK11586.1, PK11586.1_2,
PK11588.1, PK11588.1_2, PK11590.1_3, PK11590.3, PK11592.1, PK11594.1_2, PK11596.1, PK11602.9, PK11604.1, PK11604.1_14, PK11609.1, PK11610.1_2, PK11610.1_3, PK11610.2, PK11610.2_3, PK11612.2, PK11612.3, PK11613.1, PK11616.1, PK11617.1_2, PK11617.1_3, PK11617.3, PK11620.1, PK11621.1, PK11631.2,
PK11631.2_2, PK11632.1, PK11635.1, PK11637.1_2, PK11637.1_3, PK11640.1, PK11641.1, PK11648.1, PK11649.1, PK11656.1, PK11676.1, PK11676.1_2, PK11683.1, PK11691.1_3, PK11691.1_4, PK11693.1, PK11694.1, PK11695.1, PK11695.2, PK11698.1_2, PK11698.2_2, PK11701.1, PK11701.1_2, PK11707.1_2, PK11708.1_2,
PK11709.1_2, PK11714.1, PK11716.1, PK11716.2, PK11718.1, PK11725.1, PK11725.1_2, PK11726.1, PK11727.1, PK11727.1_2, PK11729.1_3, PK11729.1_4, PK11732.1, PK11738.1, PK11739.1, PK11739.1_2, PK11742.1, PK11745.1, PK11745.1_3, PK11745.1_6, PK11747.1, PK11748.1, PK11763.1_2, PK11764.1_2, PK11767.1,
PK11767.1_2, PK11769.1, PK11771.2_2, PK11771.2_4, PK11777.1, PK11779.1, PK11786.1, PK11788.1, PK11796.1, PK11797.2, PK11800.1, PK11801.1_3, PK11801.1_4, PK11801.2_4, PK11801.3_3, PK11801.3_5, PK11803.1, PK11803.1_3, PK11805.1_3, PK11805.1_4, PK11815.1, PK11816.1, PK11816.1_2, PK11818.1, PK11829.1_2,
PK11829.1_20, PK11831.2, PK11833.1, PK11835.1, PK11835.1_2, PK11837.1, PK11840.1, PK11841.1, PK11843.1_2, PK11843.3_2, PK11843.5, PK11843.5_2, PK11843.6, PK11843.6_2, PK11845.1_3, PK11845.2_3, PK11845.6_3, PK11845.8, PK11852.1, PK11852.1_3, PK11855.1, PK11856.1_3, PK11856.3, PK11860.1_3, PK11860.1_6,
PK11860.1_8, PK11860.2, PK11862.1, PK11867.1, PK11867.2, PK11869.1, PK11871.1, PK11871.1_2, PK11873.1, PK11876.1_2, PK11880.1, PK11883.1, PK11887.1, PK11888.1_2, PK11888.2, PK11888.2_2, PK11895.1_2, PK11895.1_3, PK11895.2, PK11895.2_2, PK11895.3, PK11895.3_2, PK11896.1, PK11902.1_7, PK11902.2_6,
PK11905.1_2, PK11906.1, PK11909.1_2, PK11911.1_3, PK11914.1, PK11918.1, PK11921.1, PK11923.1, PK11930.1_2, PK11937.1_3, PK11937.2, PK11938.1, PK11938.1_2, PK11938.1_4, PK11942.1_2, PK11951.1, PK11951.1_4, PK11951.2, PK11951.2_3, PK11955.1, PK11956.1, PK11959.1, PK11961.1, PK11962.1_2, PK11965.1,
PK11965.1_3, PK11965.2, PK11965.2_3, PK11965.3, PK11966.1, PK11966.1_2, PK11967.1, PK11967.1_2, PK11967.1_3, PK11970.1_2, PK11973.1, PK11975.1, PK11976.1_2, PK11979.1, PK11980.1_12, PK11980.1_16, PK11980.1_18, PK11980.1_19, PK11980.1_21, PK11980.1_6, PK11981.1, PK11981.1_2, PK11984.2, PK11987.1, PK11987.1_2,
PK11990.1, PK11990.1_3, PK11991.1, PK11991.2, PK11994.1, PK11995.1, PK11995.2, PK11998.1_3, PK11999.1, PK11999.1_2, PK12001.1_3, PK12002.1, PK12004.1, PK12005.1, PK12006.1, PK12006.1_2, PK12008.1, PK12008.1_2, PK12010.1, PK12011.1, PK12011.2, PK12014.1_2, PK12019.1, PK12020.1_2, PK12024.1_2,
PK12027.1_2, PK12030.1, PK12041.1, PK12041.1_2, PK12046.1, PK12047.1_2, PK12048.2, PK12048.2_2, PK12048.2_5, PK12053.1_2, PK12056.1, PK12058.1, PK12061.1, PK12061.1_2, PK12061.1_3, PK12070.1, PK12072.1, PK12076.1, PK12076.2, PK12082.1, PK12083.1, PK12083.1_5, PK12086.1, PK12088.1_4, PK12091.1,
PK12092.1_4, PK12107.1_2, PK12109.1, PK12112.5, PK12112.5_2, PK12114.2, PK12123.1_2, PK12124.1, PK12132.13, PK12132.14, PK12133.1_3, PK12140.1_3, PK12144.1_2, PK12144.1_3, PK12146.1, PK12146.1_2, PK12146.2, PK12146.2_2, PK12151.3, PK12151.4, PK12152.1, PK12152.1_3, PK12155.1_2, PK12158.1_2, PK12159.1_4,
PK12167.1, PK12172.1, PK12172.1_2, PK12174.1, PK12180.1, PK12188.1, PK12188.1_11, PK12188.1_12, PK12188.1_13, PK12194.1_2, PK12195.1_2, PK12196.1_2, PK12197.1_4, PK12207.1, PK12210.1, PK12212.1, PK12212.1_2, PK12212.1_3, PK12214.1, PK12217.1, PK12217.2, PK12220.2_2, PK12220.2_4, PK12220.3_2, PK12220.3_4,
PK12223.1_2, PK12223.2, PK12225.1_3, PK12225.1_4, PK12230.1, PK12232.1_2, PK12237.1, PK12249.1, PK12249.1_2, PK12252.1, PK12252.2, PK12252.2_2, PK12254.1_3, PK12255.1_2, PK12256.1, PK12257.2, PK12262.1_2, PK12262.1_5, PK12263.1, PK12263.2, PK12264.1_2, PK12264.1_3, PK12264.1_4, PK12264.2_2, PK12264.2_3,
PK12264.2_5, PK12264.4_2, PK12264.4_3, PK12268.1, PK12268.1_4, PK12268.1_6, PK12268.2_2, PK12269.1, PK12273.2, PK12274.1_2, PK12274.1_3, PK12275.1, PK12275.1_2, PK12275.2, PK12275.2_2, PK12275.4_3, PK12277.1, PK12279.1_4, PK12279.2_3, PK12281.1, PK12281.1_2, PK12289.1, PK12289.1_2, PK12289.1_3, PK12289.2,
PK12289.2_2, PK12289.2_3, PK12292.1, PK12296.1, PK12297.1, PK12298.1, PK12298.1_2, PK12298.2, PK12300.1, PK12302.1_6, PK12304.1_2, PK12305.1_2, PK12305.1_3, PK12307.1, PK12310.1, PK12311.1, PK12311.1_2, PK12314.1, PK12314.1_2, PK12327.1_2, PK12327.1_3, PK12327.2, PK12327.2_2, PK12328.1, PK12335.1_2,
PK12339.1, PK12339.2, PK12340.1_3, PK12341.1_2, PK12344.1, PK12350.1, PK12357.1_2, PK12358.1, PK12361.1, PK12361.1_3, PK12363.1_2, PK12364.2, PK12367.1, PK12376.1_2, PK12376.2_2, PK12378.1_2, PK12385.1_2, PK12389.1_3, PK12389.2_3, PK12399.1_2, PK12400.6, PK12403.1_3, PK12403.2_2, PK12404.1_4, PK12404.1_8,
PK12406.1, PK12408.1, PK12417.1, PK12421.1, PK12423.2_3, PK12423.3_3, PK12425.1, PK12425.2, PK12426.1_2, PK12427.1_2, PK12427.1_5, PK12434.1, PK12435.2_2, PK12435.2_3, PK12435.4_2, PK12436.1, PK12439.2, PK12443.1_2, PK12444.1_5, PK12444.1_6, PK12446.1_4, PK12446.1_6, PK12449.1, PK12454.1_2, PK12456.1,
PK12459.1_2, PK12462.3, PK12464.4, PK12464.5, PK12464.5_2, PK12466.1, PK12471.1, PK12471.1_2, PK12473.1, PK12475.2, PK12475.2_2, PK12476.1, PK12477.1_3, PK12477.1_4, PK12479.1, PK12489.1, PK12490.1_2, PK12492.2_2, PK12495.1_4, PK12496.1_2, PK12496.1_3, PK12497.1, PK12497.2, PK12500.1_2, PK12503.1_3,
PK12503.1_6, PK12505.1_2, PK12509.1, PK12509.2, PK12509.2_3, PK12511.1_2, PK12513.2, PK12515.2, PK12518.1, PK12520.2_2, PK12521.1, PK12522.1, PK12522.1_2, PK12525.1, PK12525.2, PK12526.1_4, PK12528.1, PK12528.1_2, PK12528.1_3, PK12529.1, PK12530.1_6, PK12530.1_7, PK12535.1_2, PK12540.1, PK12541.1,
PK12545.1_2, PK12546.1, PK12547.1, PK12548.1, PK12551.1, PK12552.1_2, PK12552.2, PK12554.2, PK12557.1_3, PK12557.2_2, PK12566.1, PK12566.1_2, PK12568.1, PK12569.1_3, PK12572.1_3, PK12581.1_2, PK12583.4_2, PK12591.1_4, PK12595.1, PK12600.1, PK12601.1, PK12606.1_2, PK12606.1_3, PK12606.2_2, PK12606.2_3,
PK12607.1, PK12608.1_2, PK12621.3, PK12622.1, PK12625.1_2, PK12626.1, PK12628.1, PK12628.2, PK12630.1_4, PK12631.1, PK12638.1_2, PK12639.1_2, PK12639.2_2, PK12639.3, PK12642.1, PK12642.1_2, PK12643.1, PK12651.1, PK12651.2_2, PK12652.1, PK12653.2, PK12654.1_2, PK12657.1_5, PK12662.1, PK12662.1_3,
PK12663.1, PK12663.2, PK12673.1, PK12673.1_2, PK12674.1, PK12675.2, PK12677.1_3, PK12677.1_5, PK12683.1_5, PK12683.1_6, PK12694.1_2, PK12694.1_3, PK12699.1, PK12702.1, PK12702.1_2, PK12708.1, PK12715.1, PK12717.1_2, PK12723.1, PK12723.2, PK12724.1, PK12724.1_4, PK12725.1_2, PK12732.1, PK12736.1,
PK12737.1, PK12740.1_2, PK12740.1_3, PK12746.1, PK12748.1_2, PK12752.1_4, PK12753.1, PK12755.1_3, PK12755.1_4, PK12756.1, PK12756.1_2, PK12757.1, PK12759.1_2, PK12761.1, PK12766.1, PK12770.1_2, PK12772.1_2, PK12772.1_3, PK12772.2, PK12772.3, PK12772.4, PK12772.4_2, PK12787.1_4, PK12789.1, PK12790.1,
PK12790.1_2, PK12791.1_4, PK12791.1_6, PK12792.6, PK12793.1, PK12794.1, PK12797.1, PK12797.1_2, PK12803.1, PK12809.1, PK12813.1, PK12814.1_5, PK12817.1, PK12818.10, PK12818.1_8, PK12818.2, PK12818.20, PK12818.20_2, PK12818.23, PK12818.3, PK12818.39, PK12818.9, PK12819.1_2, PK12819.1_3, PK12820.1_4,
PK12820.1_7, PK12825.1, PK12825.1_2, PK12827.1_2, PK12834.1_13, PK12834.1_9, PK12842.1_2, PK12847.1, PK12850.1_2, PK12852.1_2, PK12852.1_3, PK12853.1_3, PK12853.1_4, PK12856.1, PK12856.1_2, PK12858.1, PK12859.1_2, PK12863.1_2, PK12864.1, PK12868.1, PK12874.1, PK12875.1, PK12879.1_2, PK12881.1, PK12884.1_3,
PK12884.1_4, PK12884.1_5, PK12885.1, PK12885.2, PK12885.3, PK12893.1, PK12893.1_2, PK12896.1, PK12897.1, PK12897.1_3, PK12897.2, PK12904.1, PK12909.1_3, PK12911.1_2, PK12911.1_3, PK12918.1, PK12920.1, PK12923.1, PK12926.1, PK12929.1, PK12930.1, PK12930.1_2, PK12931.1_2, PK12932.1_2, PK12933.1_2,
PK12951.1, PK12954.1_2, PK12956.1, PK12962.1, PK12966.2, PK12969.1, PK12969.1_2, PK12971.1_4, PK12971.3_2, PK12973.1_2, PK12974.1, PK12974.1_2, PK12978.1, PK12978.1_2, PK12980.1, PK12981.1, PK12985.1_3, PK12986.1_2, PK12986.1_3, PK12988.1, PK12988.1_2, PK12993.1, PK13004.1, PK13004.1_2, PK13004.1_3,
PK13006.1, PK13007.1, PK13007.1_2, PK13009.1, PK13010.1_2, PK13014.1, PK13015.1, PK13022.1_4, PK13023.1_2, PK13023.2_2, PK13026.1, PK13035.1, PK13035.1_2, PK13035.1_6, PK13035.2, PK13035.2_2, PK13035.2_4, PK13035.3, PK13035.3_2, PK13035.3_3, PK13035.3_4, PK13035.3_5, PK13038.1_4, PK13039.1, PK13039.1_2,
PK13039.2, PK13039.2_2, PK13044.1, PK13044.2, PK13052.1, PK13055.1, PK13055.1_2, PK13064.1, PK13064.1_3, PK13064.2, PK13064.2_2, PK13064.3, PK13064.3_2, PK13064.3_3, PK13065.1, PK13068.1, PK13068.2, PK13069.1_2, PK13070.1, PK13070.1_3, PK13070.2, PK13074.1, PK13074.1_2, PK13082.1, PK13085.1_2,
PK13090.1_2, PK13096.1, PK13097.1, PK13103.1, PK13106.1_3, PK13108.1_2, PK13109.1, PK13111.1, PK13112.1_2, PK13118.1, PK13118.1_3, PK13119.1, PK13124.1, PK13125.1, PK13126.1, PK13136.6, PK13137.1, PK13139.1_4, PK13143.1_2, PK13144.1, PK13147.1, PK13148.1, PK13162.1, PK13169.1, PK13176.1,
PK13177.1_2, PK13179.1, PK13180.1_2, PK13184.1, PK13190.1, PK13195.1_2, PK13196.1, PK13196.1_2, PK13201.1, PK13204.1, PK13205.1_2, PK13205.1_3, PK13209.1_2, PK13213.1_2, PK13214.1_4, PK13214.2, PK13219.1, PK13229.1, PK13235.1, PK13235.1_2, PK13236.1_2, PK13238.1_4, PK13240.1, PK13241.1, PK13245.1_2,
PK13246.1, PK13249.1, PK13251.1_2, PK13254.1_3, PK13254.1_4, PK13257.1, PK13257.2, PK13258.1, PK13262.1, PK13262.4, PK13263.1_3, PK13263.1_4, PK13269.1, PK13269.1_2, PK13269.2, PK13269.2_2, PK13270.1_2, PK13272.1_9, PK13274.1, PK13274.1_2, PK13275.1, PK13280.1, PK13280.18, PK13280.28, PK13280.32,
PK13280.33, PK13280.3_2, PK13280.3_3, PK13280.5, PK13280.5_2, PK13280.6_2, PK13282.1_4, PK13283.1_2, PK13283.1_3, PK13287.1_2, PK13288.1_2, PK13291.1, PK13296.1_2, PK13296.2, PK13299.1_2, PK13307.1, PK13309.1, PK13309.1_2, PK13313.1_5, PK13316.1_3, PK13316.2_3, PK13316.4, PK13321.1_3, PK13321.1_4, PK13322.1,
PK13324.1_2, PK13328.1, PK13328.2, PK13330.1, PK13331.2, PK13331.2_2, PK13339.1_5, PK13342.1, PK13342.1_3, PK13345.1, PK13346.1_3, PK13346.1_4, PK13346.1_6, PK13350.1_10, PK13350.1_6, PK13350.2_4, PK13351.1, PK13351.1_2, PK13364.1, PK13365.1, PK13366.2, PK13366.2_2, PK13368.1_2, PK13369.2_2, PK13372.1_3,
PK13376.1, PK13379.1, PK13379.1_2, PK13380.1, PK13382.1, PK13393.1, PK13396.1_2, PK13397.1, PK13398.1, PK13398.1_3, PK13398.2, PK13398.2_3, PK13404.1_3, PK13405.1_2, PK13405.1_3, PK13406.1, PK13413.1, PK13416.1, PK13418.1, PK13421.1, PK13425.1_3, PK13428.1, PK13428.1_2, PK13429.1, PK13429.1_2,
PK13430.1, PK13430.1_2, PK13430.2_2, PK13431.1, PK13431.1_3, PK13432.1, PK13439.1, PK13439.1_2, PK13439.1_3, PK13442.1_2, PK13444.1_2, PK13446.1_4, PK13447.2, PK13447.2_2, PK13453.1, PK13455.1_2, PK13455.1_3, PK13455.2, PK13455.2_2, PK13456.1, PK13468.1, PK13470.1, PK13471.1_2, PK13471.1_3, PK13473.1_2,
PK13473.1_4, PK13477.1, PK13477.2, PK13477.5, PK13479.2, PK13480.1, PK13485.1, PK13486.1_5, PK13490.1_2, PK13490.1_3, PK13490.2_2, PK13490.2_3, PK13491.1, PK13491.1_2, PK13493.1, PK13493.1_2, PK13495.1, PK13496.1, PK13497.1_4, PK13501.1, PK13502.1, PK13505.1, PK13506.1, PK13506.2, PK13506.3,
PK13508.1_9, PK13509.1_2, PK13509.1_3, PK13509.2, PK13515.1, PK13517.1_4, PK13517.2_3, PK13520.1, PK13524.1, PK13527.1_2, PK13530.1_3, PK13531.1_2, PK13531.1_3, PK13537.1, PK13537.2, PK13539.1, PK13540.2_2, PK13545.1, PK13545.1_2, PK13548.1_4, PK13548.1_5, PK13548.2_3, PK13548.3_3, PK13549.2, PK13552.1,
PK13559.1, PK13561.2_2, PK13562.1, PK13562.1_2, PK13566.4, PK13567.1, PK13573.4, PK13573.5, PK13577.1, PK13579.1, PK13582.2, PK13584.1_2, PK13584.1_3, PK13588.1, PK13593.1_2, PK13595.1, PK13605.1, PK13606.1_2, PK13607.1_3, PK13607.2_2, PK13609.1_3, PK13611.1_2, PK13611.1_4, PK13611.1_5, PK13611.2_2,
PK13611.2_3, PK13611.2_4, PK13620.1_4, PK13620.2_4, PK13620.3_4, PK13622.1_2, PK13624.1, PK13626.1, PK13626.1_4, PK13626.1_5, PK13627.1, PK13629.1_2, PK13632.1, PK13632.1_2, PK13632.2, PK13632.6, PK13632.6_2, PK13632.6_4, PK13637.1, PK13641.1_2, PK13645.1, PK13645.2, PK13646.1_2, PK13649.1, PK13649.1_3
